ARHGAP26: predicted functional interactions
Reactome functional interaction network. Organism: Homo sapiens.

ARHGAP26 has a predicted functional interaction (classifier score) with ARHGAP10 (0.97), ARHGAP12 (0.89), ARHGAP17 (0.88), ARHGAP19 (0.88), ARHGAP20 (0.89), ARHGAP21 (0.89), ARHGAP23 (0.89), ARHGAP25 (0.91), ARHGAP42 (0.93), ARHGAP5 (0.89), ARHGAP9 (0.93), OPHN1 (0.90), SRGAP1 (0.90), STARD13 (0.89), STARD8 (0.89).